L-phenylalanine biosynthesis in Sinorhizobium meliloti 1021

Class: Amino-acid biosynthesis. Proteins placed by automatic annotation (unreviewed entries).

Sub-pathway: phenylpyruvate from prephenate
Step 1 of 1: prephenate dehydratase (EC 4.2.1.51). Genes: pheA (SMc02899, Q92SX5)
  prephenate + H(+) = 3-phenylpyruvate + CO2 + H2O [RHEA:21648]
